L-threonine biosynthesis in Segnochrobactrum spirostomi

Class: Amino-acid biosynthesis. Proteins placed by automatic annotation (unreviewed entries).

Sub-pathway: L-threonine from L-aspartate
Step 2 of 5: aspartate-semialdehyde dehydrogenase (EC 1.2.1.11). Genes: asd (F0357_12045, A0A6A7Y2P3)
  L-aspartate 4-semialdehyde + phosphate + NADP(+) = 4-phospho-L-aspartate + NADPH + H(+) [RHEA:24284]
Step 4 of 5: homoserine kinase (EC 2.7.1.39). Genes: thrB (F0357_14970, A0A6A7Y578)
  L-homoserine + ATP = O-phospho-L-homoserine + ADP + H(+) [RHEA:13985]
Step 5 of 5: threonine synthase (EC 4.2.3.1). Genes: F0357_14940 (A0A6A7Y454)
  O-phospho-L-homoserine + H2O = L-threonine + phosphate [RHEA:10840]

Not placed at a step:
Other members. Genes: F0357_01805 (A0A6A7XYM5)
